Organism: Pseudomonas tructae. Proteins placed by automatic annotation (unreviewed entries).

Sub-pathway: 3-deoxy-D-manno-octulosonate from D-ribulose 5-phosphate
Step 2 of 3: 3-deoxy-8-phosphooctulonate synthase (EC 2.5.1.55). Genes: kdsA (EXN22_07505, A0A411MFB0)
  D-arabinose 5-phosphate + phosphoenolpyruvate + H2O = 3-deoxy-alpha-D-manno-2-octulosonate-8-phosphate + phosphate [RHEA:14053]

Pathway: 3-deoxy-D-manno-octulosonate biosynthesis (carbohydrate biosynthesis) in Pseudomonas tructae.
